Organism: Homo sapiens
Evidence: text mining, prediction, high-throughput screens or automatic expansion of pathway diagrams; not curated as such by hand

Text-mined or predicted regulation:
- E2F4 (Transcription factor E2F4) regulates transcription of [this gene product] [HTRIdb, PAZAR, DoRothEA confidence D; PMID 17531812]
- Transcription factors without a cited paper, each regulates transcription of [this gene product]: CEBPA, CTCF, ESR1, FOS, FOXA1, TFAP2C [PAZAR, DoRothEA confidence D]; EGR1 [HOCOMOCO, PAZAR, DoRothEA confidence C]; IRF3 [ReMap, DoRothEA confidence D]; SP1 [ENCODE-proximal]

Target: OTUB2
Identifier: Q96DC9
Protein name: Ubiquitin thioesterase OTUB2